Bacterial secretion system - Proteiniphilum saccharofermentans
KEGG pathway psac03070
Organism: Proteiniphilum saccharofermentans (Prokaryotes > Bacteria > Bacteroidota > Proteiniphilum)
Projected from a reference pathway through KEGG orthologs, so not all of it need apply to this organism.
Class: Environmental Information Processing > Membrane transport

Gram-negative bacteria secrete a wide range of proteins whose functions include biogenesis of organelles, such as pilli and flagella, nutrient acquisition, virulence, and efflux of drugs and other toxins. Six distinct secretion systems have been shown to mediate protein export through the inner and outer membranes of Gram-negative bacteria. These pathways are highly conserved throughout the Gram-negative bacterial species. In Gram-positive bacteria, secreted proteins are commonly translocated across the single membrane by the Sec pathway or the two-arginine (Tat) pathway.

Genes
- secA (PSM36_1849): Protein translocase subunit SecA [K03070; EC 7.4.2.8]
- PSM36_0354: preprotein translocase subunit SecG [K03075]
- secY (PSM36_0839): preprotein translocase subunit SecY [K03076]
- ffh (PSM36_1022): Signal recognition particle protein [K03106; EC 3.6.5.4]
- ftsY (PSM36_0681): fused signal recognition particle receptor [K03110]
- PSM36_2911: sec-independent protein translocase protein TatA [K03116]
- PSM36_2912: sec-independent protein translocase protein TatC [K03118]
- PSM36_3292: preprotein translocase subunit YajC [K03210]
- yidC (PSM36_1353): Membrane protein insertase [K03217]
- PSM36_1462: SecD/SecF fusion protein [K12257]
- PSM36_2044: Outer membrane protein TolC [K12340]
